L-methionine biosynthesis via salvage pathway in Caldicellulosiruptor acetigenus I77R1B

Class: Amino-acid biosynthesis. Proteins placed by automatic annotation (unreviewed entries).

Sub-pathway: L-methionine from S-methyl-5-thio-alpha-D-ribose 1-phosphate
Step 1 of 6: S-methyl-5-thioribose-1-phosphate isomerase (EC 5.3.1.23). Genes: mtnA (Calkr_1353, E4S883)
  5-(methylsulfanyl)-alpha-D-ribose 1-phosphate = 5-(methylsulfanyl)-D-ribulose 1-phosphate [RHEA:19989]
